L-ascorbate biosynthesis via UDP-alpha-D-glucuronate pathway in Eudyptes sclateri

Class: Cofactor biosynthesis. Proteins placed by automatic annotation (unreviewed entries).

Sub-pathway: L-ascorbate from UDP-alpha-D-glucuronate
Step 4 of 4: L-gulonolactone oxidase (EC 1.1.3.8). Genes: GULO (FQV14_0014626, A0A8J4NE58)
  L-gulono-1,4-lactone + O2 = L-ascorbate + H2O2 + H(+) [RHEA:32363]
